# RNA biosynthesis > DNA-dependent RNA polymerase (Pol) complexes > Pol V catalytic components

Organism: Brassica oleracea
Source: MapMan bin assignment (PLAZA 5.0)

RNA biosynthesis > DNA-dependent RNA polymerase (Pol) complexes > Pol V catalytic components > subunit 1 (1):
BolC3t15049H

RNA biosynthesis > DNA-dependent RNA polymerase (Pol) complexes > Pol V catalytic components > subunit 2 (1):
BolC5t33520H

Identifier: 15.1.5
Parent bin: RNA biosynthesis > DNA-dependent RNA polymerase (Pol) complexes
Child terms with annotated genes: RNA biosynthesis > DNA-dependent RNA polymerase (Pol) complexes > Pol V catalytic components > subunit 1 (1); RNA biosynthesis > DNA-dependent RNA polymerase (Pol) complexes > Pol V catalytic components > subunit 2 (1)
